A KEGG organism pathway
Organism: Nocardioides baekrokdamisoli (Prokaryotes > Bacteria > Actinomycetota > Nocardioides)
Projected from a reference pathway through KEGG orthologs, so not all of it need apply to this organism.
Only part of this genome's gene assignments is listed here.

Reaction sequence 1:
Step 1: Pantothenate => D-4'-Phosphopantothenate. ATP + Pantothenate <=> ADP + D-4'-Phosphopantothenate (R03018, EC 2.7.1.33). Catalysed by type I pantothenate kinase: coaA (Back2_11270); type III pantothenate kinase: coaX (Back2_20850).
Step 2: D-4'-Phosphopantothenate => (R)-4'-Phosphopantothenoyl-L-cysteine. CTP + D-4'-Phosphopantothenate + L-Cysteine <=> CMP + Diphosphate + (R)-4'-Phosphopantothenoyl-L-cysteine (R04231, EC 6.3.2.5). Catalysed by phosphopantothenoylcysteine decarboxylase / phosphopantothenate---cysteine ligase: Back2_05680.
Step 3: (R)-4'-Phosphopantothenoyl-L-cysteine => Pantetheine 4'-phosphate. (R)-4'-Phosphopantothenoyl-L-cysteine <=> Pantetheine 4'-phosphate + CO2 (R03269, EC 4.1.1.36). Catalysed by phosphopantothenoylcysteine decarboxylase / phosphopantothenate---cysteine ligase: Back2_05680.
Step 4: Pantetheine 4'-phosphate <=> Dephospho-CoA. ATP + Pantetheine 4'-phosphate <=> Diphosphate + Dephospho-CoA (R03035, EC 2.7.7.3). Catalysed by pantetheine-phosphate adenylyltransferase: coaD (Back2_24770).
Step 5: Dephospho-CoA => CoA. ATP + Dephospho-CoA <=> ADP + CoA (R00130, EC 2.7.1.24). Catalysed by dephospho-CoA kinase: coaE (Back2_05250).

Reaction sequence 2 (genes listed for only part of it):
Step 1: L-Valine <=> 3-Methyl-2-oxobutanoic acid. L-Valine + 2-Oxoglutarate <=> 3-Methyl-2-oxobutanoic acid + L-Glutamate (R01214, EC 2.6.1.42). Catalysed by branched-chain amino acid aminotransferase: Back2_02940, ilvE (Back2_24250).
Step 2: 3-Methyl-2-oxobutanoic acid => 2-Dehydropantoate. 5,10-Methylenetetrahydrofolate + 3-Methyl-2-oxobutanoic acid + H2O <=> Tetrahydrofolate + 2-Dehydropantoate (R01226, EC 2.1.2.11). Catalysed by 3-methyl-2-oxobutanoate hydroxymethyltransferase: panB (Back2_28250).
Step 3: 2-Dehydropantoate <=> (R)-Pantoate. Reaction R02472.
Step 4: New starting compound: L-Aspartate => beta-Alanine. L-Aspartate <=> beta-Alanine + CO2 (R00489, EC 4.1.1.11). Catalysed by aspartate 1-decarboxylase: panD (Back2_20820).
Step 5: (R)-Pantoate + beta-Alanine => Pantothenate. ATP + (R)-Pantoate + beta-Alanine <=> AMP + Diphosphate + Pantothenate (R02473, EC 6.3.2.1). Catalysed by pantoate--beta-alanine ligase: Back2_20810.

Further reactions:
  CoA + Apo-[acyl-carrier protein] => Acyl-carrier protein + Adenosine 3',5'-bisphosphate. CoA + Apo-[acyl-carrier protein] <=> Adenosine 3',5'-bisphosphate + Acyl-carrier protein (R01625, EC 2.7.8.7). Catalysed by holo-[acyl-carrier protein] synthase: acpS (Back2_11240), Back2_21670.
  Pyruvate => (S)-2-Acetolactate. (S)-2-Acetolactate + CO2 <=> 2 Pyruvate (R00226, EC 2.2.1.6). Catalysed by acetolactate synthase I/II/III large subunit: ilvB (Back2_24080); acetolactate synthase I/III small subunit: ilvH (Back2_24090).
  (S)-2-Acetolactate => (R)-2,3-Dihydroxy-3-methylbutanoate. (R)-2,3-Dihydroxy-3-methylbutanoate + NADP+ <=> (S)-2-Acetolactate + NADPH + H+ (R04439, EC 1.1.1.86). Catalysed by ketol-acid reductoisomerase: ilvC (Back2_24100).
  (R)-2,3-Dihydroxy-3-methylbutanoate => 3-Methyl-2-oxobutanoic acid. (R)-2,3-Dihydroxy-3-methylbutanoate <=> 3-Methyl-2-oxobutanoic acid + H2O (R04441, EC 4.2.1.9). Catalysed by dihydroxy-acid dehydratase: ilvD (Back2_24020).
  3-Ureidopropionate => beta-Alanine. 3-Ureidopropionate + H2O <=> beta-Alanine + CO2 + Ammonia (R00905, EC 3.5.1.6). Catalysed by beta-ureidopropionase / N-carbamoyl-L-amino-acid hydrolase: Back2_24330.
  Pantetheine => Pantetheine 4'-phosphate. ATP + Pantetheine <=> ADP + Pantetheine 4'-phosphate (R02971, EC 2.7.1.33). Catalysed by type I pantothenate kinase: coaA; type III pantothenate kinase: coaX.
  N-((R)-Pantothenoyl)-L-cysteine => (R)-4'-Phosphopantothenoyl-L-cysteine. ATP + N-((R)-Pantothenoyl)-L-cysteine <=> ADP + (R)-4'-Phosphopantothenoyl-L-cysteine (R04391, EC 2.7.1.33). Catalysed by type I pantothenate kinase: coaA; type III pantothenate kinase: coaX.

The pathway described above: Pantothenate and CoA biosynthesis - Nocardioides baekrokdamisoli
KEGG pathway nbe00770
Class: Metabolism > Metabolism of cofactors and vitamins

Modules complete in this genome:
  Valine/isoleucine biosynthesis, pyruvate => valine / 2-oxobutanoate => isoleucine (M00019)
  Coenzyme A biosynthesis, pantothenate => CoA (M00120)
